Phenylacetate degradation in Desulfoglaeba alkanexedens ALDC

Class: Aromatic compound metabolism. Proteins placed by automatic annotation (unreviewed entries).

Member: phenylacetate--CoA ligase (EC 6.2.1.30). Genes: FDQ92_02580 (A0A4P8L021), FDQ92_04515 (A0A4P8L400), FDQ92_12400 (A0A4P8LA77)
  2-phenylacetate + ATP + CoA = phenylacetyl-CoA + AMP + diphosphate [RHEA:20956]
